Organism: Davidia involucrata
Source: MapMan bin assignment (PLAZA 5.0)

Genes assigned to this bin (2):
- Dinv41859
- Dinv14185

MapMan bin: Coenzyme metabolism > tetrapyrrol biosynthesis > 5-aminolevulinic acid formation > glutamyl-tRNA synthetase (GluRS)
Identifier: 7.12.1.1
Parent bin: Coenzyme metabolism > tetrapyrrol biosynthesis > 5-aminolevulinic acid formation
